MapMan bin: Cell division > meiotic recombination > meiotic crossover > class-I/ZMM crossover pathway > synaptonemal complex
Species: Solanum tuberosum
Database: MapMan bin assignment (Mercator4 v7, UniTato)
Identifier: 12.3.5.1.4
Parent bin: Cell division > meiotic recombination > meiotic crossover > class-I/ZMM crossover pathway
Child terms with annotated genes: Cell division > meiotic recombination > meiotic crossover > class-I/ZMM crossover pathway > synaptonemal complex > transverse filament protein *(ZYP1/ZIP1) (1); Cell division > meiotic recombination > meiotic crossover > class-I/ZMM crossover pathway > synaptonemal complex > SCEP central element protein complex (1)

Cell division > meiotic recombination > meiotic crossover > class-I/ZMM crossover pathway > synaptonemal complex > transverse filament protein *(ZYP1/ZIP1) (1):
Soltu.DM.04G029680

Cell division > meiotic recombination > meiotic crossover > class-I/ZMM crossover pathway > synaptonemal complex > SCEP central element protein complex (1):
Soltu.DM.11G017180
